Pathway: Protein export - Cryptococcus deneoformans JEC21
KEGG pathway cne03060
Organism: Cryptococcus deneoformans JEC21 (Eukaryotes > Fungi > Basidiomycetes > Tremellomycetes)
The steps and any description are KEGG's general ones. This genome's genes are matched to them by orthology.
Class: Genetic Information Processing > Folding, sorting and degradation

The protein export is the active transport of proteins from the cytoplasm to the exterior of the cell, or to the periplasmic compartment in Gram-negative bacteria. The sec dependent pathway is the general protein export system that transports newly synthesized proteins into or across the cell membrane. The translocation channel is formed from a conserved trimeric membrane protein complex, called the Sec61/SecY complex. The twin-arginine translocation (Tat) pathway is another protein transport system that transports folded proteins in bacteria, archaea, and chloroplasts. Many Tat systems comprise three functionally different membrane proteins, TatA, TatB, and TatC, but TatA and TatE seem to have overlapping functions, with TatA having by far the more important role.

## Genes
* CNE02790: conserved hypothetical protein [K03217]
* CNE03630: Signal recognition particle 54 kDa protein, putative [K03106; EC 3.6.5.4]
* CNI00040: protein transporter, putative [K10956]
* CNN00800: hypothetical protein [K09481]
* CNA00580: conserved hypothetical protein [K07342]
* CNI00140: endoplasmic reticulum receptor, putative [K12275]
* CNC05470: conserved hypothetical protein [K09540]
* CNN01680: hypothetical protein [K09490; EC 5.6.1.10]
* CNF01805: hypothetical protein [K03109]
* CNL06200: expressed protein [K03104]
* CNB02050: expressed protein [K03108]
* CNL03900: expressed protein [K03107]
* CNJ02240: signal recognition particle protein, putative [K03105]
* CNC03050: signal recognition particle binding protein, putative [K13431]
* CNB00920: hypothetical protein [K12272]
* CNK02640: conserved hypothetical protein [K01551; EC 7.3.2.7, 7.3.-.-]
* CNA06510: cytoplasm protein, putative [K23387]
* CNH02170: hypothetical protein [K23388]
* CNA02750: cytoplasm protein, putative [K16365]
* CNG01090: coiled-coil protein, putative [K22384]
* CND05100: hypothetical protein [K22386]
* CNB05290: expressed protein [K27164]
* CNC03830: inorganic phosphate transporter pho88, putative [K27165]
* CNB02665: hypothetical protein [K12946; EC 3.4.-.-]
* CNG01615: hypothetical protein [K12947; EC 3.4.-.-]
* CNN01690: signal peptidase, putative [K12948; EC 3.4.-.-]
* CNJ00480: conserved hypothetical protein [K13280; EC 3.4.21.89]
* CNC04860: signal peptidase I, putative [K09647; EC 3.4.21.-]
* CNB04140: peptidase, putative [K09648; EC 3.4.21.-]
